Betaine biosynthesis via choline pathway in Pseudomonas thivervalensis

Class: Amine and polyamine biosynthesis. Proteins placed by automatic annotation (unreviewed entries).

Sub-pathway: betaine from betaine aldehyde
Step 1 of 1: betaine-aldehyde dehydrogenase (EC 1.2.1.8); choline dehydrogenase (EC 1.1.99.1). Genes: betA (CEQ51_26255, A0A2Z4ZHX3)
  betaine aldehyde + NAD(+) + H2O = glycine betaine + NADH + 2 H(+) [RHEA:15305]
  choline + A = betaine aldehyde + AH2 [RHEA:17433]
Step 1 of 1: betaine-aldehyde dehydrogenase (EC 1.2.1.8). Genes: betB (CEQ51_26250, A0A2Z4ZHL7)
  betaine aldehyde + NAD(+) + H2O = glycine betaine + NADH + 2 H(+) [RHEA:15305]
  betaine aldehyde + NADP(+) + H2O = glycine betaine + NADPH + 2 H(+) [RHEA:30067]

Not placed at a step:
Other members. Genes: betI (CEQ51_26245, A0A2Z4ZIC1)
